Lysine biosynthesis in Waddlia chondrophila WSU 86-1044

Genome GCF_000092785.1 (Chlamydiota); 6 of 12 orthologous groups present.

- MetL1, Aspartate kinase (COG0527; EC 2.7.2.4): WCW_RS04175 (WP_227738831.1, 272 aa)
- Asd, Aspartate-semialdehyde dehydrogenase (COG0136; EC 1.2.1.11): WCW_RS04715 (WP_013182047.1, 339 aa)
- DapA, 4-hydroxy-tetrahydrodipicolinate synthase (COG0329; EC 4.3.3.7): WCW_RS03685 (WP_013181850.1, 292 aa)
- DapB, 4-hydroxy-tetrahydrodipicolinate reductase (COG0289; EC 1.17.1.8): WCW_RS03690 (WP_227738830.1, 228 aa)
- DapF, Diaminopimelate epimerase (COG0253; EC 5.1.1.7): WCW_RS07035 (WP_013182516.1, 284 aa)
- LysX, LysW-2-aminoadipate ligase (COG0189; EC 6.3.2.43): WCW_RS01060 (WP_013181324.1, 197 aa), WCW_RS05370 (WP_013182182.1, 301 aa)
Not found in this genome: DapD (COG2171), AbgB (COG1473), LysA (COG0019), ARO8 (COG1167), Lys2b (COG3320), Saccharopine reductase (COG1748)
